# Sobic.003G000600 targets

Organism: Sorghum bicolor
Source: PlantRegMap
Method: promoter motif matches that lie in conserved elements or pass the FunTFBS conservation filter

Targets with a functional binding site (FunTFBS) (16):
Sobic.001G055400, Sobic.001G182850, Sobic.001G243150, Sobic.001G487600, Sobic.002G258100, Sobic.002G373400, Sobic.003G251200, Sobic.005G039200, Sobic.005G039350, Sobic.005G172900, Sobic.006G230100, Sobic.008G054100, Sobic.009G088100, Sobic.009G177800, Sobic.009G190500, Sobic.010G212200

Targets with a motif in a conserved element (45):
Sobic.001G098900, Sobic.001G099000, Sobic.001G100200, Sobic.001G101600, Sobic.001G142900, Sobic.001G162100, Sobic.001G182700, Sobic.001G231200, Sobic.001G358700, Sobic.001G531100, Sobic.002G068000, Sobic.002G281900, Sobic.002G327000, Sobic.002G336700, Sobic.003G036650, Sobic.003G074900, Sobic.003G075000, Sobic.003G075901, Sobic.003G168800, Sobic.003G168900, Sobic.003G248700, Sobic.003G248800, Sobic.003G313700, Sobic.003G337700, Sobic.003G342900,
Sobic.004G058500, Sobic.004G086400, Sobic.004G209400, Sobic.004G228850, Sobic.004G272800, Sobic.006G018000, Sobic.006G148500, Sobic.006G174850, Sobic.007G131300, Sobic.007G157700, Sobic.008G035800, Sobic.008G102100, Sobic.008G102150, Sobic.008G102300, Sobic.009G000200, Sobic.009G035900, Sobic.009G065800, Sobic.009G175300, Sobic.009G203500, Sobic.009G205400
